S-methylmethionine cycle

Organism: Saccharum spontaneum
Source: Plant Reactome R-SSP-1119349; GO: S-methylmethionine cycle (GO:0033528)

Inferred computationally, by protein orthology, from the curated rice pathway; names of forms and residue numbers follow that pathway's proteins.

Part of: Amino acid metabolism

Steps in order:

Reaction 1: S-methyl-L-methionine+L-homocysteine->L-methionine
LHCYS + SMM -> L-Met
Takes place in: cytosol
Catalyst: homocysteine S-methyltransferase, S-adenosylmethionine-homocysteine S-methyltransferase activity (EC 2.1.1.10)
Where:
  LHCYS = L-homocysteine
  SMM = S-methyl-L-methionine zwitterion
  L-Met = L-methionine zwitterion
  homocysteine S-methyltransferase = any of Homologues of homocysteine S-methyltransferase protein (LOC_OS03G12110.1), Homologues of homocysteine S-methyltransferase protein (LOC_OS12G41390.1)
  Homologues of homocysteine S-methyltransferase protein (LOC_OS03G12110.1) = any of Sspon.01G0007690-1P, Sspon.01G0007690-2C, Sspon.01G0007690-1A
  Homologues of homocysteine S-methyltransferase protein (LOC_OS12G41390.1) = any of Sspon.02G0030730-3C, Sspon.02G0030730-4D
Follows, from another pathway: cystathionine beta-lyase (in Methionine biosynthesis II)
Leads to: step 2

Reaction 2: Methionine S-methyltransferase
L-Met + AdoMet -> AdoHcy + SMM
Takes place in: cytosol
Catalyst: Homologues of methionine S-methyltransferase (LOC_OS05G01470.1), methionine S-methyltransferase activity (EC 2.1.1.12)
Where:
  AdoMet = S-adenosyl-L-methionine zwitterion
  AdoHcy = S-adenosyl-L-homocysteine zwitterion
  Homologues of methionine S-methyltransferase (LOC_OS05G01470.1) = any of Sspon.07G0016280-1A, Sspon.07G0016290-1A
Leads to: step 1

Participating genes (7): Sspon.01G0007690-1A, Sspon.01G0007690-1P, Sspon.01G0007690-2C, Sspon.02G0030730-3C, Sspon.02G0030730-4D, Sspon.07G0016280-1A, Sspon.07G0016290-1A